Phenylalanine metabolism in Flavobacterium cheniae DSM 22462
Subsystem of AGORA2 Flavobacterium cheniae DSM 22462, a genome-scale metabolic model of Flavobacterium cheniae DSM 22462, version 2.01. It holds 11 reactions and 10 genes.

1. 3-deoxy-D-arabino-heptulosonate 7-phosphate synthetase (DDPA), EC 4.1.2.15
   D-Erythrose 4-phosphate + H2O + Phosphoenolpyruvate => 2-Dehydro-3-deoxy-D-arabino-heptonate 7-phosphate + phosphate  (cytosol)
   Genes: Flavobacterium_cheniae_DSM_22462__.RAST.CDS.2240 and unknown genes

2. 3-dehydroquinate synthase (DHQS), EC 4.2.3.4
   2-Dehydro-3-deoxy-D-arabino-heptonate 7-phosphate => 3-Dehydroquinate + phosphate  (cytosol)
   Genes: Flavobacterium_cheniae_DSM_22462__.RAST.CDS.499

3. 3-dehydroquinate dehydratase, irreversible (DHQTi), EC 4.2.1.10
   3-Dehydroquinate => 3-Dehydroshikimate + H2O  (cytosol)
   Genes: Flavobacterium_cheniae_DSM_22462__.RAST.CDS.2461

4. shikimate dehydrogenase (SHK3Dr), EC 1.1.1.25
   3-Dehydroshikimate + H+ + NADPH <=> NADP+ + Shikimate  (cytosol)
   Genes: Flavobacterium_cheniae_DSM_22462__.RAST.CDS.2038

5. shikimate kinase (SHKK), EC 2.7.1.71
   ATP + Shikimate => ADP + H+ + Shikimate 5-phosphate  (cytosol)
   Genes: Flavobacterium_cheniae_DSM_22462__.RAST.CDS.839

6. 3-phosphoshikimate 1-carboxyvinyltransferase (PSCVT), EC 2.5.1.19
   Phosphoenolpyruvate + Shikimate 5-phosphate <=> 5-O-(1-Carboxyvinyl)-3-phosphoshikimate + phosphate  (cytosol)
   Genes: Flavobacterium_cheniae_DSM_22462__.RAST.CDS.2248

7. chorismate synthase (CHORS), EC 4.2.3.5
   5-O-(1-Carboxyvinyl)-3-phosphoshikimate => chorismate + phosphate  (cytosol)
   Genes: Flavobacterium_cheniae_DSM_22462__.RAST.CDS.349

8. chorismate mutase (CHORM), EC 5.4.99.5
   chorismate => Prephenate  (cytosol)

9. prephenate dehydratase (PPNDH), EC 4.2.1.51
   H+ + Prephenate => CO2 + H2O + keto-phenylpyruvate  (cytosol)
   Genes: Flavobacterium_cheniae_DSM_22462__.RAST.CDS.2239

10. Phenylalanine Transaminase (PHETA1), EC 2.6.1.1, 2.6.1.42, 2.6.1.5, 2.6.1.57, 2.6.1.58, 2.6.1.9
   2-Oxoglutarate + L-phenylalanine <=> L-glutamate + keto-phenylpyruvate  (cytosol)
   Genes: Flavobacterium_cheniae_DSM_22462__.RAST.CDS.426 and unknown gene

11. Phenylpyruvate:Oxygen Oxidoreductase (Hydroxylating, Decarboxylating) (PPOR), EC 1.13.11.27
   O2 + keto-phenylpyruvate => 2-Hydroxyphenylacetate + CO2  (cytosol)
   Genes: Flavobacterium_cheniae_DSM_22462__.RAST.CDS.1650

Genes: Flavobacterium_cheniae_DSM_22462__.RAST.CDS.349, Flavobacterium_cheniae_DSM_22462__.RAST.CDS.2240, Flavobacterium_cheniae_DSM_22462__.RAST.CDS.499, Flavobacterium_cheniae_DSM_22462__.RAST.CDS.2461, Flavobacterium_cheniae_DSM_22462__.RAST.CDS.426, Flavobacterium_cheniae_DSM_22462__.RAST.CDS.2239, Flavobacterium_cheniae_DSM_22462__.RAST.CDS.1650, Flavobacterium_cheniae_DSM_22462__.RAST.CDS.2248, Flavobacterium_cheniae_DSM_22462__.RAST.CDS.2038, Flavobacterium_cheniae_DSM_22462__.RAST.CDS.839